Organism: Penicillium rubens Wisconsin 54-1255. Proteins placed by automatic annotation (unreviewed entries).

Sub-pathway: AMP from IMP
Step 2 of 2: adenylosuccinate lyase (EC 4.3.2.2). Genes: Pc20g14240 (B6HHB0)
  (2S)-2-[5-amino-1-(5-phospho-beta-D-ribosyl)imidazole-4-carboxamido]succinate = 5-amino-1-(5-phospho-beta-D-ribosyl)imidazole-4-carboxamide + fumarate [RHEA:23920]
  N(6)-(1,2-dicarboxyethyl)-AMP = fumarate + AMP [RHEA:16853]

Pathway: AMP biosynthesis via de novo pathway (purine metabolism) in Penicillium rubens Wisconsin 54-1255.
